Clusters of the STRING functional association network
Organism: Monosiga brevicollis

Calcium:cation antiporter activity, and Fertilization: A9UPT3_MONBE, A9V5C0_MONBE, A9V851_MONBE, A9V8X7_MONBE, A9VBS9_MONBE
Mixed, incl. Calcineurin-mediated signaling, and Activation of NMDA receptors and postsynaptic events: A9UNK7_MONBE, A9UP17_MONBE, A9UQP4_MONBE, A9URN4_MONBE, A9UT73_MONBE, A9UU69_MONBE, A9UU76_MONBE, A9UVB2_MONBE, A9UX06_MONBE, A9UX96_MONBE, A9UXZ3_MONBE, A9UZT1_MONBE, A9V1N7_MONBE, A9V330_MONBE, A9V331_MONBE, A9V4W8_MONBE, A9V8B0_MONBE, A9V8J8_MONBE, A9V960_MONBE, A9V9C2_MONBE, A9VAQ8_MONBE, A9VB78_MONBE, A9VBF2_MONBE, A9VCA0_MONBE, A9VDL6_MONBE
Mixed, incl. Ammonium/urea transporter, and Symporter activity: A9UR54_MONBE, A9URL0_MONBE, A9US47_MONBE, A9UST2_MONBE, A9UU62_MONBE, A9V0Z4_MONBE, A9V123_MONBE, A9V186_MONBE, A9V352_MONBE, A9V3G9_MONBE, A9V4H3_MONBE, A9V516_MONBE, A9V5F3_MONBE, A9V5W1_MONBE, A9V5W8_MONBE, A9V6P3_MONBE, A9VD39_MONBE
Symporter activity, and Ammonium/urea transporter: A9URL0_MONBE, A9US47_MONBE, A9UST2_MONBE, A9UU62_MONBE, A9V123_MONBE, A9V3G9_MONBE, A9V4H3_MONBE, A9V516_MONBE, A9V5W8_MONBE, A9V6P3_MONBE, A9VD39_MONBE
L-glutamate import, and Phosphate transport: A9US47_MONBE, A9V123_MONBE, A9V3G9_MONBE, A9V6P3_MONBE, A9VD39_MONBE
Mixed, incl. Zinc finger, NF-X1-type, and Ammonia transport: A9UR54_MONBE, A9V0Z4_MONBE, A9V186_MONBE, A9V352_MONBE, A9V5F3_MONBE, A9V5W1_MONBE
Phosphatidylinositol signaling system, and Recoverin family: A9UP17_MONBE, A9UQP4_MONBE, A9URN4_MONBE, A9UT73_MONBE, A9UU69_MONBE, A9UU76_MONBE, A9UX06_MONBE, A9UX96_MONBE, A9UZT1_MONBE, A9V1N7_MONBE, A9V4W8_MONBE, A9V8J8_MONBE, A9VCA0_MONBE
Chloride channel, core, and Ankyrin repeat domain-containing protein 13: A9UQ09_MONBE, A9UR28_MONBE, A9USN5_MONBE, A9UX57_MONBE, A9V0M2_MONBE, A9V2G7_MONBE, A9V5W4_MONBE, A9V7U3_MONBE, A9VAL8_MONBE, A9VBY7_MONBE, A9VDF8_MONBE
Chloride: A9UQ09_MONBE, A9UR28_MONBE, A9UX57_MONBE, A9V2G7_MONBE, A9V7U3_MONBE
Phosphatidylinositol signaling system: A9UP17_MONBE, A9UQP4_MONBE, A9URN4_MONBE, A9V1N7_MONBE, A9V4W8_MONBE, A9VCA0_MONBE
Eukaryotic translation initiation factor eIF2A, and Reverse transcriptase domain: A9UXG2_MONBE, A9UZF6_MONBE, A9V834_MONBE, A9VB96_MONBE, A9VDB5_MONBE
Mixed, incl. Calcium channel activity, and Fucosyltransferase activity: A9UP48_MONBE, A9UQ01_MONBE, A9URT4_MONBE, A9US98_MONBE, A9UT57_MONBE, A9UTI7_MONBE, A9UTL8_MONBE, A9UTZ0_MONBE, A9UVZ6_MONBE, A9UWK8_MONBE, A9UWR8_MONBE, A9UY52_MONBE, A9UYC6_MONBE, A9UZ00_MONBE, A9UZH1_MONBE, A9UZK1_MONBE, A9V040_MONBE, A9V0A7_MONBE, A9V0B9_MONBE, A9V0W7_MONBE, A9V235_MONBE, A9V278_MONBE, A9V2X7_MONBE, A9V3B6_MONBE, A9V3P3_MONBE, A9V4F8_MONBE, A9V4W4_MONBE, A9V5A7_MONBE, A9V5M2_MONBE, A9V6I3_MONBE, A9V6T5_MONBE, A9V7Q6_MONBE, A9V8U2_MONBE, A9V9Y5_MONBE, A9VAF6_MONBE, A9VAJ3_MONBE, A9VAL3_MONBE, A9VCP6_MONBE, A9VCV1_MONBE, A9VCZ3_MONBE
Mixed, incl. Calcium channel activity, and Phosphodiester glycosidase: A9UP48_MONBE, A9UQ01_MONBE, A9URT4_MONBE, A9UTI7_MONBE, A9UTL8_MONBE, A9UTZ0_MONBE, A9UVZ6_MONBE, A9UWK8_MONBE, A9UY52_MONBE, A9UZH1_MONBE, A9UZK1_MONBE, A9V0B9_MONBE, A9V235_MONBE, A9V278_MONBE, A9V2X7_MONBE, A9V3B6_MONBE, A9V3P3_MONBE, A9V4F8_MONBE, A9V4W4_MONBE, A9V5A7_MONBE, A9V5M2_MONBE, A9V6I3_MONBE, A9V6T5_MONBE, A9V7Q6_MONBE, A9V8U2_MONBE, A9V9Y5_MONBE, A9VAF6_MONBE, A9VAJ3_MONBE, A9VCV1_MONBE, A9VCZ3_MONBE
Mixed, incl. Phosphodiester glycosidase, and RHOU GTPase cycle: A9UP48_MONBE, A9URT4_MONBE, A9UTL8_MONBE, A9UWK8_MONBE, A9UY52_MONBE, A9UZH1_MONBE, A9V0B9_MONBE, A9V3P3_MONBE, A9V4F8_MONBE, A9V5M2_MONBE, A9V6I3_MONBE, A9V9Y5_MONBE, A9VCV1_MONBE, A9VCZ3_MONBE
Mixed, incl. Reelin, and Phosphodiester glycosidase: A9UY52_MONBE, A9UZH1_MONBE, A9V4F8_MONBE, A9V6I3_MONBE, A9V9Y5_MONBE, A9VCV1_MONBE
RHOU GTPase cycle, and Tissue migration: A9UP48_MONBE, A9URT4_MONBE, A9UWK8_MONBE, A9V5M2_MONBE, A9VCZ3_MONBE
TRP channels, and Detection of mechanical stimulus: A9UQ01_MONBE, A9UTI7_MONBE, A9UTZ0_MONBE, A9UZK1_MONBE, A9V235_MONBE, A9V278_MONBE, A9V4W4_MONBE, A9V5A7_MONBE, A9V6T5_MONBE, A9V7Q6_MONBE, A9V8U2_MONBE, A9VAF6_MONBE, A9VAJ3_MONBE
TRP channels: A9UQ01_MONBE, A9V278_MONBE, A9V5A7_MONBE, A9VAF6_MONBE, A9VAJ3_MONBE
Mixed, incl. Fucosyltransferase activity, and O-glycosylation of TSR domain-containing proteins: A9US98_MONBE, A9UT57_MONBE, A9UWR8_MONBE, A9UYC6_MONBE, A9UZ00_MONBE, A9V040_MONBE, A9V0A7_MONBE, A9V0W7_MONBE, A9VAL3_MONBE, A9VCP6_MONBE
Fucosyltransferase activity, and O-glycosylation of TSR domain-containing proteins: A9US98_MONBE, A9V040_MONBE, A9V0W7_MONBE, A9VAL3_MONBE, A9VCP6_MONBE
Mixed, incl. DNA2/NAM7 helicase-like, C-terminal, and Nicotinamide salvaging: A9UNU3_MONBE, A9UPA4_MONBE, A9UPI3_MONBE, A9UPT2_MONBE, A9URG5_MONBE, A9UUQ4_MONBE, A9V088_MONBE, A9V0N9_MONBE, A9V1A2_MONBE, A9V2H8_MONBE, A9V2V7_MONBE, A9V3H5_MONBE, A9V4R4_MONBE, A9V506_MONBE, A9V667_MONBE, A9V6R3_MONBE, A9V716_MONBE, A9V8T2_MONBE, A9V9Y2_MONBE, A9VAV1_MONBE, A9VB41_MONBE, A9VBR1_MONBE, A9VC79_MONBE, A9VCL0_MONBE, A9VCT6_MONBE, A9VD62_MONBE, A9VE85_MONBE
Mixed, incl. P granule, and Nicotinamide salvaging: A9UNU3_MONBE, A9UPA4_MONBE, A9UPT2_MONBE, A9V088_MONBE, A9V0N9_MONBE, A9V2H8_MONBE, A9V4R4_MONBE, A9V506_MONBE, A9V667_MONBE, A9V6R3_MONBE, A9V716_MONBE, A9V8T2_MONBE, A9V9Y2_MONBE, A9VAV1_MONBE, A9VB41_MONBE, A9VBR1_MONBE, A9VCL0_MONBE, A9VCT6_MONBE, A9VD62_MONBE, A9VE85_MONBE
Mixed, incl. Nicotinamide salvaging, and Regulation of response to biotic stimulus: A9UPA4_MONBE, A9UPT2_MONBE, A9V088_MONBE, A9V506_MONBE, A9V716_MONBE, A9V8T2_MONBE, A9VAV1_MONBE, A9VBR1_MONBE, A9VCT6_MONBE, A9VD62_MONBE, A9VE85_MONBE
Regulation of response to biotic stimulus, and Beta-lactamase: A9UPA4_MONBE, A9UPT2_MONBE, A9V8T2_MONBE, A9VAV1_MONBE, A9VE85_MONBE
P granule: A9V0N9_MONBE, A9V2H8_MONBE, A9V667_MONBE, A9V6R3_MONBE, A9VCL0_MONBE
Mixed, incl. DJ-1/PfpI, and Glyoxylate metabolic process: A9UPI3_MONBE, A9URG5_MONBE, A9UUQ4_MONBE, A9V3H5_MONBE, A9VC79_MONBE
Serine/Threonine protein kinases, catalytic domain, and Cupin-like domain 8: A9UP11_MONBE, A9UP31_MONBE, A9UQ54_MONBE, A9US03_MONBE, A9USA7_MONBE, A9UT76_MONBE, A9UTH8_MONBE, A9UV82_MONBE, A9UW50_MONBE, A9UWR4_MONBE, A9UWS3_MONBE, A9UYD5_MONBE, A9UZ33_MONBE, A9V0C3_MONBE, A9V0F4_MONBE, A9V0F6_MONBE, A9V2B4_MONBE, A9V2M6_MONBE, A9V4S3_MONBE, A9V590_MONBE, A9V637_MONBE, A9V648_MONBE, A9V7I9_MONBE, A9V7P2_MONBE, A9V7Q7_MONBE, A9V831_MONBE, A9V8U7_MONBE, A9VAB7_MONBE, A9VAU7_MONBE, A9VCH4_MONBE, A9VCZ0_MONBE, A9VDN3_MONBE, A9VEB5_MONBE
Serine/Threonine protein kinases, catalytic domain, and Positive regulation of translation: A9UP11_MONBE, A9UP31_MONBE, A9UQ54_MONBE, A9US03_MONBE, A9USA7_MONBE, A9UTH8_MONBE, A9UV82_MONBE, A9UWR4_MONBE, A9UWS3_MONBE, A9UYD5_MONBE, A9UZ33_MONBE, A9V0C3_MONBE, A9V0F4_MONBE, A9V0F6_MONBE, A9V2M6_MONBE, A9V4S3_MONBE, A9V637_MONBE, A9V648_MONBE, A9V7I9_MONBE, A9V7Q7_MONBE, A9V831_MONBE, A9V8U7_MONBE, A9VAB7_MONBE, A9VAU7_MONBE, A9VCH4_MONBE, A9VCZ0_MONBE, A9VDN3_MONBE, A9VEB5_MONBE
Serine/Threonine protein kinases, catalytic domain, and Regulation of mitochondrial translation: A9UP31_MONBE, A9UQ54_MONBE, A9US03_MONBE, A9USA7_MONBE, A9UTH8_MONBE, A9UV82_MONBE, A9UWS3_MONBE, A9UYD5_MONBE, A9UZ33_MONBE, A9V0C3_MONBE, A9V0F4_MONBE, A9V0F6_MONBE, A9V2M6_MONBE, A9V4S3_MONBE, A9V637_MONBE, A9V7I9_MONBE, A9V831_MONBE, A9V8U7_MONBE, A9VAU7_MONBE, A9VCH4_MONBE, A9VCZ0_MONBE, A9VEB5_MONBE
Serine/Threonine protein kinases, catalytic domain, and Regulation of mitochondrial translation: A9UP31_MONBE, A9UQ54_MONBE, A9US03_MONBE, A9UTH8_MONBE, A9UV82_MONBE, A9UWS3_MONBE, A9UYD5_MONBE, A9UZ33_MONBE, A9V0C3_MONBE, A9V0F4_MONBE, A9V0F6_MONBE, A9V2M6_MONBE, A9V7I9_MONBE, A9V8U7_MONBE, A9VAU7_MONBE, A9VCH4_MONBE, A9VCZ0_MONBE
Serine/Threonine protein kinases, catalytic domain, and Regulation of mitochondrial translation: A9UQ54_MONBE, A9US03_MONBE, A9UYD5_MONBE, A9V0C3_MONBE, A9V0F4_MONBE, A9V0F6_MONBE, A9V2M6_MONBE, A9V7I9_MONBE, A9V8U7_MONBE, A9VAU7_MONBE, A9VCH4_MONBE
Mixed, incl. Regulation of mitochondrial translation, and Nuclear Envelope Breakdown: A9V0C3_MONBE, A9V0F6_MONBE, A9V2M6_MONBE, A9V8U7_MONBE, A9VAU7_MONBE, A9VCH4_MONBE
Ca2+ pathway: A9UXZ3_MONBE, A9V330_MONBE, A9V331_MONBE, A9V9C2_MONBE, A9VBF2_MONBE
Mixed, incl. MASTL Facilitates Mitotic Progression, and Calmodulin-dependent protein kinase activity: A9UP31_MONBE, A9UTH8_MONBE, A9UV82_MONBE, A9UWS3_MONBE, A9UZ33_MONBE, A9VCZ0_MONBE
Growth cone, and Metallo-beta-lactamase: A9UP11_MONBE, A9UWR4_MONBE, A9V648_MONBE, A9V7Q7_MONBE, A9VDN3_MONBE
Mixed, incl. O-linked glycosylation of mucins, and Collagen formation: A9UNZ7_MONBE, A9UPA6_MONBE, A9UPK5_MONBE, A9UPV1_MONBE, A9UR18_MONBE, A9URX5_MONBE, A9USJ4_MONBE, A9UTM7_MONBE, A9UUB2_MONBE, A9UUN2_MONBE, A9UVA8_MONBE, A9UW30_MONBE, A9UW96_MONBE, A9UXL8_MONBE, A9UXZ4_MONBE, A9V0A9_MONBE, A9V0J8_MONBE, A9V0S6_MONBE, A9V1V5_MONBE, A9V1W0_MONBE, A9V2Q9_MONBE, A9V380_MONBE, A9V3G5_MONBE, A9V3J5_MONBE, A9V4B9_MONBE, A9V560_MONBE, A9V6I9_MONBE, A9V7R2_MONBE, A9V8P3_MONBE, A9V8V7_MONBE, A9V9B3_MONBE, A9V9M1_MONBE, A9V9W4_MONBE, A9V9Y1_MONBE, A9VAJ2_MONBE, A9VAZ5_MONBE, A9VB14_MONBE, A9VBZ1_MONBE, A9VC71_MONBE, A9VD21_MONBE, A9VE18_MONBE, A9VEP3_MONBE
O-linked glycosylation of mucins, and Collagen formation: A9UNZ7_MONBE, A9USJ4_MONBE, A9UUB2_MONBE, A9UVA8_MONBE, A9UW30_MONBE, A9UW96_MONBE, A9UXL8_MONBE, A9UXZ4_MONBE, A9V3J5_MONBE, A9V4B9_MONBE, A9V560_MONBE, A9V7R2_MONBE, A9V8V7_MONBE, A9V9B3_MONBE, A9V9M1_MONBE, A9V9W4_MONBE, A9V9Y1_MONBE, A9VAJ2_MONBE, A9VAZ5_MONBE, A9VB14_MONBE, A9VBZ1_MONBE, A9VC71_MONBE, A9VE18_MONBE
Peptidyl-lysine hydroxylation, and Collagen chain trimerization: A9UW96_MONBE, A9UXL8_MONBE, A9V3J5_MONBE, A9V7R2_MONBE, A9V9B3_MONBE, A9V9M1_MONBE, A9V9W4_MONBE, A9VE18_MONBE
O-linked glycosylation of mucins: A9UNZ7_MONBE, A9UUB2_MONBE, A9UW30_MONBE, A9UXZ4_MONBE, A9V4B9_MONBE, A9V560_MONBE, A9V8V7_MONBE, A9V9Y1_MONBE, A9VAZ5_MONBE, A9VBZ1_MONBE
O-linked glycosylation of mucins: A9UXZ4_MONBE, A9V8V7_MONBE, A9V9Y1_MONBE, A9VAZ5_MONBE, A9VBZ1_MONBE
